A KEGG organism pathway
Organism: Heliangelus exortis (tourmaline sunangel)
Projected from a reference pathway through KEGG orthologs, so not all of it need apply to this organism.
Only part of this genome's gene assignments is listed here.

Reactions:
  D-Glucose 1-phosphate <=> D-Glucose 6-phosphate (R08639, EC 5.4.2.2). Catalysed by phosphoglucomutase: PGM1 (139798845).
  D-Glucose => D-Glucose 6-phosphate. ATP + D-Glucose <=> ADP + D-Glucose 6-phosphate (R00299, EC 2.7.1.1). Catalysed by hexokinase: LOC139788831 (139788831), LOC139798420 (139798420), LOC139798421 (139798421), HK3 (139803088).
  D-Glucose 6-phosphate => D-Glucose. D-Glucose 6-phosphate + H2O <=> D-Glucose + Orthophosphate (R00303, EC 3.1.3.9). Catalysed by glucose-6-phosphatase: G6PC1 (139788610), G6PC2 (139797717).
  Maltose => D-Glucose. Maltose + H2O <=> 2 D-Glucose (R00028, EC 3.2.1.20). Catalysed by neutral alpha-glucosidase C: GANC (139796512).
  UDP-glucose => D-Glucose 1-phosphate. UDP-glucose + H2O <=> UMP + D-Glucose 1-phosphate (R00287, EC 3.6.1.9). Catalysed by ectonucleotide pyrophosphatase/phosphodiesterase family member 1/3: ENPP1 (139794797), ENPP3 (139794798).
  Sucrose => D-Glucose + D-Fructose. Sucrose + H2O <=> D-Fructose + D-Glucose (R00801, EC 3.2.1.20). Catalysed by neutral alpha-glucosidase C: GANC.
  D-Fructose => D-Fructose 6-phosphate. ATP + D-Fructose <=> ADP + D-Fructose 6-phosphate (R00760, EC 2.7.1.1). Catalysed by hexokinase: LOC139788831, LOC139798420, LOC139798421, HK3.

Name of this pathway: Starch and sucrose metabolism - Heliangelus exortis (tourmaline sunangel)
KEGG pathway hek00500
Class: Metabolism > Carbohydrate metabolism
